Organism: Hyaloscypha bicolor E. Proteins placed by automatic annotation (unreviewed entries).

Other members. Genes: K444DRAFT_548779 (A0A2J6SG06), K444DRAFT_572326 (A0A2J6SPW9), K444DRAFT_535187 (A0A2J6T346), K444DRAFT_723002 (A0A2J6TAG2), K444DRAFT_554846 (A0A2J6TNG0), K444DRAFT_607390 (A0A2J6TSI4), K444DRAFT_580864 (A0A2J6TSY8)

Pathway: L-arabinan degradation (glycan metabolism) in Hyaloscypha bicolor E.
